EMBL GEMs Microtetraspora glauca NRRL B 3735: Tyrosine, Tryptophan, and Phenylalanine Metabolism
Organism: Microtetraspora glauca NRRL B 3735
19 reactions and 24 genes.
The model file names no subsystems; reactions are grouped by the subsystem or pathway that their identifiers have in BiGG, VMH, KEGG or MetaCyc, so a group may be only a fragment of its pathway.

reaction | equation | compartment | EC | gene rule | PMID
3-deoxy-D-arabino-heptulosonate 7-phosphate synthetase | D-Erythrose 4-phosphate + H2O + Phosphoenolpyruvate => 2-Dehydro-3-deoxy-D-arabino-heptonate 7-phosphate + Phosphate | cytosol | 2.5.1.54 | WP_030493024.1 | -
3-dehydroquinate synthase | 2-Dehydro-3-deoxy-D-arabino-heptonate 7-phosphate => 3-Dehydroquinate + Phosphate | cytosol | 4.2.3.4 | WP_030493599.1 | -
3-dehydroquinate dehydratase, irreversible | 3-Dehydroquinate => 3-Dehydroshikimate + H2O | cytosol | 4.2.1.10 | WP_030493600.1 or WP_030496646.1 | -
Shikimate dehydrogenase | 3-Dehydroshikimate + H+ + Nicotinamide adenine dinucleotide phosphate - reduced <=> Nicotinamide adenine dinucleotide phosphate + Shikimate | cytosol | 1.1.1.282 | WP_030493596.1 | -
Shikimate kinase | ATP + Shikimate => ADP + H+ + Shikimate 5-phosphate | cytosol | 2.7.1.71 | WP_030493598.1 | -
3-phosphoshikimate 1-carboxyvinyltransferase | Phosphoenolpyruvate + Shikimate 5-phosphate <=> 5-O-(1-Carboxyvinyl)-3-phosphoshikimate + Phosphate | cytosol | 2.5.1.19 | WP_030494518.1 or WP_030496246.1 or WP_051787420.1 | -
Chorismate synthase | 5-O-(1-Carboxyvinyl)-3-phosphoshikimate => Chorismate + Phosphate | cytosol | 4.2.3.5 | WP_081958949.1 | -
Anthranilate synthase | Chorismate + L-Glutamine => Anthranilate + L-Glutamate + H+ + Pyruvate | cytosol | 4.1.3.27 | WP_030492947.1 or WP_030494367.1 | -
Anthranilate phosphoribosyltransferase | Anthranilate + 5-Phospho-alpha-D-ribose 1-diphosphate => Diphosphate + N-(5-Phospho-D-ribosyl)anthranilate | cytosol | 2.4.2.18 | WP_030497561.1 | -
Phosphoribosylanthranilate isomerase (irreversible) | N-(5-Phospho-D-ribosyl)anthranilate => 1-(2-Carboxyphenylamino)-1-deoxy-D-ribulose 5-phosphate | cytosol | 5.3.1.24 | WP_030492954.1 or WP_030497353.1 | -
Indole-3-glycerol-phosphate synthase | 1-(2-Carboxyphenylamino)-1-deoxy-D-ribulose 5-phosphate + H+ => C'-(3-Indolyl)-glycerol 3-phosphate + CO2 + H2O | cytosol | 4.1.1.48 | WP_030492943.1 | -
Tryptophan synthase (indoleglycerol phosphate) | C'-(3-Indolyl)-glycerol 3-phosphate + L-Serine => Glyceraldehyde 3-phosphate + H2O + L-Tryptophan | cytosol | 4.2.1.20 | WP_030492941.1 and WP_030492942.1 | -
Tryptophan synthase (indoleglycerol phosphate) | C'-(3-Indolyl)-glycerol 3-phosphate => Glyceraldehyde 3-phosphate + Indole | cytosol | 4.2.1.20 | WP_030492941.1 and WP_030492942.1 | -
Tryptophan synthase (indole) | Indole + L-Serine => H2O + L-Tryptophan | cytosol | 4.2.1.20 | WP_030492941.1 and WP_030492942.1 | -
Phenylalanine transaminase | 2-Oxoglutarate + L-Phenylalanine <=> L-Glutamate + Phenylpyruvate | cytosol | 2.6.1.9 | WP_030493665.1 or WP_030494210.1 or WP_030497860.1 | -
Tyrosine transaminase | 2-Oxoglutarate + L-Tyrosine <=> 3-(4-Hydroxyphenyl)pyruvate + L-Glutamate | cytosol | 2.6.1.1, 2.6.1.5, 2.6.1.57 | WP_030493665.1 or WP_030494210.1 or WP_030497860.1 | -
Chorismate mutase | Chorismate => Prephenate | cytosol | 5.4.99.5 | WP_030492916.1 or WP_081958904.1 | -
Prephenate dehydrogenase | Nicotinamide adenine dinucleotide + Prephenate => 3-(4-Hydroxyphenyl)pyruvate + CO2 + Nicotinamide adenine dinucleotide - reduced | cytosol | 1.3.1.12 | WP_030492916.1 or WP_030494518.1 | -
Prephenate dehydratase | H+ + Prephenate => CO2 + H2O + Phenylpyruvate | cytosol | 4.2.1.91 | WP_030493833.1 | -

Genes: WP_030497561.1, WP_030492947.1, WP_030494367.1, WP_030492916.1, WP_081958904.1, WP_081958949.1, WP_030493024.1, WP_030493599.1, WP_030493600.1, WP_030496646.1, WP_030492943.1, WP_030493665.1, WP_030494210.1, WP_030497860.1, WP_030494518.1, WP_030493833.1, WP_030492954.1, WP_030497353.1, WP_030496246.1, WP_051787420.1, WP_030493596.1, WP_030493598.1, WP_030492941.1, WP_030492942.1